Tyrosine metabolism in Aeromonas veronii TH0426
Subsystem of AGORA2 Aeromonas veronii TH0426, a genome-scale metabolic model of Aeromonas veronii TH0426, version 2.01. It holds 4 reactions and 5 genes.

- Nicotinamide adenine dinucleotide + Prephenate -> 3-(4-hydroxyphenyl)pyruvate + Carbon dioxide + Nicotinamide adenine dinucleotide - reduced in the cytosol. prephenate dehydrogenase (EC 1.3.1.12), encoded by Aeromonas_veronii_TH0426__.RAST.CDS.3139. MetaNetX MNXR4402.
- 3-(4-hydroxyphenyl)pyruvate + O2 -> Carbon dioxide + homogentisate in the cytosol. 4-Hydroxyphenylpyruvate:Oxygen Oxidoreductase (EC 1.13.11.27), encoded by Aeromonas_veronii_TH0426__.RAST.CDS.3005. Rhea 16192; KEGG R02521; MetaNetX MNXR94843.
- 2-Oxoglutarate + L-tyrosine <-> 3-(4-hydroxyphenyl)pyruvate + L-glutamate in the cytosol. Tyrosine Transaminase (EC 2.6.1.1, 2.6.1.5, 2.6.1.57, 2.6.1.9), encoded by Aeromonas_veronii_TH0426__.RAST.CDS.2522 or (Aeromonas_veronii_TH0426__.RAST.CDS.2522 or Aeromonas_veronii_TH0426__.RAST.CDS.4227) or (Aeromonas_veronii_TH0426__.RAST.CDS.1817 and unknown gene). KEGG R00734; MetaNetX MNXR105000.
- Nicotinamide adenine dinucleotide phosphate + Prephenate -> 3-(4-hydroxyphenyl)pyruvate + Carbon dioxide + Nicotinamide adenine dinucleotide phosphate - reduced in the cytosol. PrephenateNADP+ oxidoreductase(decarboxylating) (EC 1.3.1.13), encoded by Aeromonas_veronii_TH0426__.RAST.CDS.3139. MetaNetX MNXR4403.